MNEG_14571 targets
Monoraphidium neglectum, PlantRegMap

Product: hypothetical protein
Method: promoter scan with the factor's binding motif, no further support

Genes with the motif in their promoter (177):
MNEG_0049, MNEG_0193, MNEG_0314, MNEG_0328, MNEG_0393, MNEG_0668, MNEG_0858, MNEG_0968, MNEG_0990, MNEG_0991, MNEG_10224, MNEG_10225, MNEG_10392, MNEG_10456, MNEG_10489, MNEG_10679, MNEG_10751, MNEG_10843, MNEG_10936, MNEG_11110, MNEG_11138, MNEG_11435, MNEG_11532, MNEG_11659, MNEG_11660,
MNEG_11661, MNEG_11672, MNEG_11690, MNEG_12063, MNEG_12250, MNEG_12357, MNEG_12458, MNEG_12581, MNEG_12582, MNEG_12756, MNEG_13024, MNEG_13052, MNEG_13144, MNEG_1321, MNEG_13326, MNEG_13374, MNEG_1345, MNEG_13498, MNEG_13512, MNEG_13637, MNEG_13638, MNEG_13996, MNEG_14041, MNEG_14121, MNEG_1423,
MNEG_14408, MNEG_14453, MNEG_14500, MNEG_1453, MNEG_14533, MNEG_14888, MNEG_15335, MNEG_15337, MNEG_15459, MNEG_15543, MNEG_1574, MNEG_1597, MNEG_16039, MNEG_16050, MNEG_1614, MNEG_1625, MNEG_1627, MNEG_16428, MNEG_16604, MNEG_16643, MNEG_16644, MNEG_1688, MNEG_1732, MNEG_1834, MNEG_1873,
MNEG_1881, MNEG_2399, MNEG_2434, MNEG_2458, MNEG_2568, MNEG_2569, MNEG_2716, MNEG_2756, MNEG_2766, MNEG_2767, MNEG_2770, MNEG_2913, MNEG_2992, MNEG_3121, MNEG_3170, MNEG_3186, MNEG_3238, MNEG_3300, MNEG_3325, MNEG_3345, MNEG_3358, MNEG_3467, MNEG_3482, MNEG_3602, MNEG_3746,
MNEG_3863, MNEG_4047, MNEG_4052, MNEG_4082, MNEG_4243, MNEG_4304, MNEG_4323, MNEG_4403, MNEG_4412, MNEG_4416, MNEG_4542, MNEG_4629, MNEG_4641, MNEG_4669, MNEG_4763, MNEG_4764, MNEG_4919, MNEG_5006, MNEG_5066, MNEG_5127, MNEG_5214, MNEG_5290, MNEG_5298, MNEG_5328, MNEG_5347,
MNEG_5461, MNEG_5501, MNEG_5528, MNEG_5530, MNEG_5622, MNEG_5720, MNEG_5969, MNEG_6311, MNEG_6356, MNEG_6555, MNEG_6659, MNEG_6669, MNEG_6756, MNEG_6761, MNEG_6784, MNEG_7135, MNEG_7137, MNEG_7164, MNEG_7227, MNEG_7247, MNEG_7563, MNEG_7572, MNEG_7664, MNEG_7707, MNEG_7760,
MNEG_7803, MNEG_7898, MNEG_7902, MNEG_8079, MNEG_8138, MNEG_8263, MNEG_8340, MNEG_8353, MNEG_8448, MNEG_8633, MNEG_8637, MNEG_8681, MNEG_8719, MNEG_8927, MNEG_8928, MNEG_8978, MNEG_9004, MNEG_9005, MNEG_9373, MNEG_9374, MNEG_9383, MNEG_9706, MNEG_9718, MNEG_9821, MNEG_9840,
MNEG_9844, MNEG_9865
